Pentose and glucuronate interconversions in Aspergillus oryzae
Subsystem of pAo_NRRL_5592 (panAsp-GEM), a genome-scale metabolic model of Aspergillus oryzae. It holds 7 reactions and 6 genes.

reaction | equation | compartment | EC | gene rule | PMID
r171: UDP-glucose dehydrogenase | H2O + 2 NAD(+) + UDP-glucose -> 2 NADH + UDP-D-glucuronate | cytoplasm | 1.1.1.22 | cluster_5220 | -
r172: UDP-glucuronosyltransferase | H2O + UDP-D-glucuronate -> beta-D-glucosiduronic acids + UDP | cytoplasm | 2.4.1.17 | cluster_3179 | -
r173: Beta-glucuronidase | beta-D-glucosiduronic acids + H2O -> D-glucuronate | cytoplasm | 3.2.1.31 | cluster_3303 or cluster_5212 | -
r175: Glucuronate isomerase | D-glucuronate <-> D-fructuronate | cytoplasm | 5.3.1.12 | - | -
r176: D-mannonate oxidoreductase | D-fructuronate + NADH + hydrogen <-> D-mannonate + NAD(+) | cytoplasm | 1.1.1.57 | cluster_8201 | -
r178: 2-deoxy-D-gluconate 3-dehydrogenase | 2-deoxy-D-gluconic acid + NAD(+) <-> 3-dehydro-2-deoxy-D-gluconate + NADH | cytoplasm | 1.1.1.125 | cluster_6490 | -
r177: Mannonate dehydratase | D-mannonate + 2 hydrogen <-> 2-deoxy-D-gluconic acid + H2O | cytoplasm | 4.2.1.8 | - | -

Genes: cluster_5220, cluster_3179, cluster_3303, cluster_5212, cluster_8201, cluster_6490